L-phenylalanine degradation in Nocardioides albertanoniae

Class: Amino-acid degradation. Proteins placed by automatic annotation (unreviewed entries).

Other members. Genes: FB381_2916 (A0A543A8W7)
